A KEGG organism pathway
Organism: Lytechinus pictus (painted urchin) (Eukaryotes > Animals > other Deuterostomes > Echinoderms)
Genes are placed on KEGG's reference pathway by orthology. The organism may not use every step.

[Reaction sequence 1 (genes listed for only part of it)]
1) Dolichyl phosphate D-mannose + [Protein]-L-serine => (Man)1 (Ser/Thr)1. Dolichyl phosphate D-mannose + [Protein]-L-serine <=> Dolichyl phosphate + G13027 (R07620, EC 2.4.1.109). Catalysed by dolichyl-phosphate-mannose-protein mannosyltransferase: 129264907, 129278025.
2) (Man)1 (Ser/Thr)1 => (GlcNAc)1 (Man)1 (Ser/Thr)1. UDP-N-acetyl-D-glucosamine + G13027 <=> UDP + G13087 (R11407, EC 2.4.1.312). Catalysed by protein O-mannose beta-1,4-N-acetylglucosaminyltransferase: 129253792.
3) (GlcNAc)1 (Man)1 (Ser/Thr)1 => O-mannose core M3. G13087 + UDP-N-acetyl-D-galactosamine <=> O-mannose core M3 + UDP (R12292, EC 2.4.1.313). Catalysed by beta-1,3-N-acetylgalactosaminyltransferase 2: 129265085.
4) O-mannose core M3 => Phospho-core M3. Reaction R12293. No gene is listed for this step.
5) New starting compound: CTP + D-Ribitol 5-phosphate => CDP-ribitol. CTP + D-Ribitol 5-phosphate <=> Diphosphate + CDP-ribitol (R02921, EC 2.7.7.40). Catalysed by D-ribitol-5-phosphate cytidylyltransferase: 129255437.
6) CDP-ribitol + Phospho-core M3 => (GalNAc)1 (GlcNAc)1 (Man)1 (Rib-ol)1 (P)2 (Ser/Thr)1. Phospho-core M3 + CDP-ribitol <=> G13093 + CMP (R12294, EC 2.7.8.-). Catalysed by fukutin: 129271094.
7) (GalNAc)1 (GlcNAc)1 (Man)1 (Rib-ol)1 (P)2 (Ser/Thr)1 => (GalNAc)1 (GlcNAc)1 (Man)1 (Rib-ol)2 (P)3 (Ser/Thr)1. Reaction R12295. No gene is listed for this step.
8) (GalNAc)1 (GlcNAc)1 (Man)1 (Rib-ol)2 (P)3 (Ser/Thr)1 => (GalNAc)1 (GlcNAc)1 (Man)1 (Rib-ol)2 (Xyl)1 (P)3 (Ser/Thr)1. UDP-D-xylose + G13094 <=> UDP + G13095 (R12244, EC 2.4.2.61). Catalysed by alpha-dystroglycan beta1,4-xylosyltransferase: 129255474.
9) (GalNAc)1 (GlcNAc)1 (Man)1 (Rib-ol)2 (Xyl)1 (P)3 (Ser/Thr)1 => (GalNAc)1 (GlcA)1 (GlcNAc)1 (Man)1 (Rib-ol)2 (Xyl)1 (P)3 (Ser/Thr)1. G13095 + UDP-D-glucuronate <=> G13096 + UDP (R12296, EC 2.4.1.-). Catalysed by beta-1,4-glucuronyltransferase 1: 129265050, 129266055.
10) (GalNAc)1 (GlcA)1 (GlcNAc)1 (Man)1 (Rib-ol)2 (Xyl)1 (P)3 (Ser/Thr)1 => (GalNAc)1 (GlcA)1 (GlcNAc)1 (Man)1 (Rib-ol)2 (Xyl)2 (P)3 (Ser/Thr)1. G13096 + UDP-D-xylose <=> G13097 + UDP (R12297, EC 2.4.2.-). Catalysed by glycosyltransferase-like protein LARGE: 129268075, 129268077, 129268538, 129268631, 129268638.
11) (GalNAc)1 (GlcA)1 (GlcNAc)1 (Man)1 (Rib-ol)2 (Xyl)2 (P)3 (Ser/Thr)1 => (GalNAc)1 (GlcA)2 (GlcNAc)1 (Man)1 (Rib-ol)2 (Xyl)2 (P)3 (Ser/Thr)1. G13097 + UDP-D-glucuronate <=> G13098 + UDP (R12298, EC 2.4.1.-). Catalysed by glycosyltransferase-like protein LARGE: 129268075, 129268077, 129268538, 129268631, 129268638.

[Further reactions]
- (Man)1 (Ser/Thr)1 => (GlcNAc)1 (Man)1 (Ser/Thr)1. UDP-N-acetyl-D-glucosamine + G13027 <=> UDP + G13026 (R07619, EC 2.4.1.-). Catalysed by beta-1,2-N-acetylglucosaminyltransferase: 129270934, 129271924.

[Other genes on the map]
- 129253879: CMP-N-acetylneuraminate-beta-1,4-galactoside alpha-2,3-sialyltransferase-like isoform X1 [K00781; EC 2.4.3.6]
- 129255112: CMP-N-acetylneuraminate-beta-1,4-galactoside alpha-2,3-sialyltransferase-like [K00781; EC 2.4.3.6]
- 129270174: lactosylceramide alpha-2,3-sialyltransferase-like [K00781; EC 2.4.3.6]
- 129272370: 4-galactosyl-N-acetylglucosaminide 3-alpha-L-fucosyltransferase 9-like [K03663; EC 2.4.1.152]

Name of this pathway: Mannose type O-glycan biosynthesis - Lytechinus pictus (painted urchin)
KEGG pathway lpic00515
Class: Metabolism > Glycan biosynthesis and metabolism
